MapMan bin: Protein homeostasis > proteolysis > serine-type peptidase activities > chloroplast Clp-type protease complex > adaptor component ClpF
Species: Carica papaya
Database: MapMan bin assignment (PLAZA 5.0)
Identifier: 19.4.2.9.7
Parent bin: Protein homeostasis > proteolysis > serine-type peptidase activities > chloroplast Clp-type protease complex

Genes assigned to this bin (1):
- Cpa.g.sc1.87
